# RNA biosynthesis > transcriptional regulation > C2C2 transcription factor superfamily

Organism: Sequoiadendron giganteum
Source: MapMan bin assignment (PLAZA 5.0)

RNA biosynthesis > transcriptional regulation > C2C2 transcription factor superfamily > transcription factor (BBX-DBB) (3):
SEGI_07131, SEGI_15918, SEGI_35949

RNA biosynthesis > transcriptional regulation > C2C2 transcription factor superfamily > transcription factor (BBX-CO) (7):
SEGI_07789, SEGI_19043, SEGI_36540, SEGI_19746, SEGI_07482, SEGI_03088, SEGI_33443

RNA biosynthesis > transcriptional regulation > C2C2 transcription factor superfamily > GATA trancription factor families (23):
SEGI_03479, SEGI_05284, SEGI_05350, SEGI_06400, SEGI_07616, SEGI_09455, SEGI_10136, SEGI_12862, SEGI_15155, SEGI_20444, SEGI_21406, SEGI_25361, SEGI_26347, SEGI_27924, SEGI_28862, SEGI_29363, SEGI_30000, SEGI_30632, SEGI_31057, SEGI_32253, SEGI_37791, SEGI_38252, SEGI_40250

RNA biosynthesis > transcriptional regulation > C2C2 transcription factor superfamily > transcription factor (YABBY) (4):
SEGI_10231, SEGI_14550, SEGI_22233, SEGI_37224

RNA biosynthesis > transcriptional regulation > C2C2 transcription factor superfamily > transcription factor (DOF) (17):
SEGI_00317, SEGI_37846, SEGI_11524, SEGI_20254, SEGI_12841, SEGI_34605, SEGI_14653, SEGI_06324, SEGI_30339, SEGI_04280, SEGI_35982, SEGI_02818, SEGI_17275, SEGI_24199, SEGI_16681, SEGI_13040, SEGI_26073

Identifier: 15.5.1
Parent bin: RNA biosynthesis > transcriptional regulation
Child terms with annotated genes: RNA biosynthesis > transcriptional regulation > C2C2 transcription factor superfamily > transcription factor (BBX-DBB) (3); RNA biosynthesis > transcriptional regulation > C2C2 transcription factor superfamily > transcription factor (BBX-CO) (7); RNA biosynthesis > transcriptional regulation > C2C2 transcription factor superfamily > GATA trancription factor families (23); RNA biosynthesis > transcriptional regulation > C2C2 transcription factor superfamily > transcription factor (YABBY) (4); RNA biosynthesis > transcriptional regulation > C2C2 transcription factor superfamily > transcription factor (DOF) (17)
